A KEGG organism pathway
Organism: Thermovirga lienii (Prokaryotes > Bacteria > Synergistota > Thermovirga)
The steps and any description are KEGG's general ones. This genome's genes are matched to them by orthology.

[Reaction sequence 1]
1. Phosphatidate => CDP-diacylglycerol. CTP + Phosphatidate <=> Diphosphate + CDP-diacylglycerol (R01799, EC 2.7.7.41). Catalysed by phosphatidate cytidylyltransferase: Tlie_1050.
2. CDP-diacylglycerol => Phosphatidylserine. CDP-diacylglycerol + L-Serine <=> CMP + Phosphatidylserine (R01800, EC 2.7.8.8). Catalysed by CDP-diacylglycerol---serine O-phosphatidyltransferase: Tlie_0395.
3. Phosphatidylserine => Phosphatidylethanolamine. Phosphatidylserine <=> Phosphatidylethanolamine + CO2 (R02055, EC 4.1.1.65). Catalysed by phosphatidylserine decarboxylase: Tlie_0394.

[Further reactions]
sn-Glycerol 3-phosphate <=> Glycerone phosphate. sn-Glycerol 3-phosphate + NAD+ <=> Glycerone phosphate + NADH + H+ (R00842, EC 1.1.1.94). Catalysed by glycerol-3-phosphate dehydrogenase (NAD(P)+): Tlie_0361.
1-Acyl-sn-glycerol 3-phosphate => Phosphatidate. Phosphatidate + CoA <=> 1-Acyl-sn-glycerol 3-phosphate + Acyl-CoA (R02241, EC 2.3.1.51). Catalysed by 1-acyl-sn-glycerol-3-phosphate acyltransferase: Tlie_1127.
sn-Glycerol 3-phosphate <=> Glycerone phosphate. sn-Glycerol 3-phosphate + NADP+ <=> Glycerone phosphate + NADPH + H+ (R00844, EC 1.1.1.94). Catalysed by glycerol-3-phosphate dehydrogenase (NAD(P)+): Tlie_0361.
sn-Glycerol 3-phosphate => 1-Acyl-sn-glycerol 3-phosphate. Acyl phosphate + sn-Glycerol 3-phosphate <=> 1-Acyl-sn-glycerol 3-phosphate + Orthophosphate (R12241, EC 2.3.1.275). Catalysed by acyl phosphate:glycerol-3-phosphate acyltransferase: Tlie_1405.
CDP-diacylglycerol => Phosphatidylglycerophosphate. CDP-diacylglycerol + sn-Glycerol 3-phosphate <=> CMP + Phosphatidylglycerophosphate (R01801, EC 2.7.8.5). Catalysed by CDP-diacylglycerol---glycerol-3-phosphate 3-phosphatidyltransferase: Tlie_1331.
Phosphatidylglycerophosphate => Phosphatidylglycerol. Phosphatidylglycerophosphate + H2O <=> Phosphatidylglycerol + Orthophosphate (R02029, EC 3.1.3.27). Catalysed by phosphatidylglycerophosphatase A: Tlie_0850.
Phosphatidylglycerol => Cardiolipin. 2 Phosphatidylglycerol <=> Cardiolipin + Glycerol (R07390, EC 2.7.8.-). Catalysed by cardiolipin synthase A/B: Tlie_1663.

The pathway described above: Glycerophospholipid metabolism - Thermovirga lienii
KEGG pathway tli00564
Class: Metabolism > Lipid metabolism

[Modules complete in this genome]
Phosphatidylethanolamine (PE) biosynthesis, PA => PS => PE (M00093)
